Phospholipid metabolism in Natranaerovirga hydrolytica

Class: Lipid metabolism. Proteins placed by automatic annotation (unreviewed entries).

Member: acyl phosphate:glycerol-3-phosphate acyltransferase (EC 2.3.1.275). Genes: plsY (EDC19_0713, A0A4R1N6M9)
  an acyl phosphate + sn-glycerol 3-phosphate = a 1-acyl-sn-glycero-3-phosphate + phosphate [RHEA:34075]
Member: phosphate acyltransferase (EC 2.3.1.274). Genes: plsX (EDC19_0734, A0A4R1N2S8)
  a fatty acyl-[ACP] + phosphate = an acyl phosphate + holo-[ACP] [RHEA:42292]
